(+)-camphor biosynthesis

Organism: Lactuca sativa
Source: LettuceCyc enzyme list, placed on PMN pathways by enzyme name (computationally predicted pathway/genome database)

Reaction steps:
1. geranyl diphosphate => (+)-bornyl-diphosphate (EC 5.5.1.8; GERANYL-DIPHOSPHATE-CYCLASE-RXN)
   no enzyme is linked to this step in the database
2. (+)-bornyl-diphosphate + H2O => (+)-borneol + diphosphate (EC 3.1.3; RXN-13046)
   no enzyme is linked to this step in the database
3. (+)-borneol + NAD+ => (+)-camphor + NADH + H+ (EC 1.1.1.198; +-BORNEOL-DEHYDROGENASE-RXN)
   enzyme: (+)-borneol dehydrogenase, encoded by LSAT_1_V5_GN_4_50280, LSAT_1_V5_GN_6_35741, LSAT_1_V5_GN_4_50160, LSAT_1_V5_GN_4_50200

Genes (4): LSAT_1_V5_GN_4_50280, LSAT_1_V5_GN_6_35741, LSAT_1_V5_GN_4_50160, LSAT_1_V5_GN_4_50200

Identifier: PWY-6990
Synonyms: (R)-camphor biosynthesis
Pathway class: Camphor Biosynthesis
Linked pathways: geranyl diphosphate -> geranyl diphosphate biosynthesis
Evidence in the reference record: computational

Summary (from the reference record of this pathway):
Camphor is a bicyclic monoterpene with a characteristic pungent odor and taste. Two enantiomers occur naturally - (+)-camphor, which is produced by several trees, including the camphor tree (Cinnamomum camphora), and (-)-camphor, which is found in essential oils of several plants (see (-)-camphor biosynthesis). (+)-camphor is one of the major components of the volatile oil of sage (Salvia officinalis), where it appears to function as a phytotoxin inhibiting the growth of competing grasses. Immature sage leaves synthesize and accumulate camphor most rapidly, and the camphor content of the leaves increases as they expand [PMID 16661761]. The first proposal for a pathway for (+)-camphor biosynthesis suggested that neryl diphosphate was converted to (+)-borneol, which was then dehydrogenated to camphor [PMID 10906]. Subsequent studies showed that a cyclic pyrophosphate intermediate was involved [PMID 921300] and that the preferred precursor was geranyl diphosphate, rather than neryl diphosphate [PMID 42356], leading to the pathway described here. The first pathway enzyme to be partially purifed and characterized was (+)-borneol dehydrogenase, which catalyzes the last step in the pathway [PMID 677891]. This was followed by a partial purification of (+)-bornyl-diphosphate diphosphatase [PMID 42357] and (+)-bornyl diphosphate synthase [PMID 42356, 9614092].
